One subsystem of EMBL GEMs Agromyces cerinus subsp cerinus DSM 8595, a genome-scale metabolic model of Agromyces cerinus subsp cerinus DSM 8595: 20 reactions and 15 genes.
The model file names no subsystems; reactions are grouped by the subsystem or pathway that their identifiers have in BiGG, VMH, KEGG or MetaCyc, so a group may be only a fragment of its pathway.

1. 3-hydroxyisobutyryl-CoA hydrolase, EC 3.1.2.4
   H2O + (S)-3-Hydroxyisobutyryl-CoA => CoA + H+ + 3-Hydroxy-2-methylpropanoate  (cytosol)

2. 3-hydroxyisobutyrate dehydrogenase, EC 1.1.1.35
   NAD+ + 3-Hydroxy-2-methylpropanoate => H+ + NADH + (S)-Methylmalonate semialdehyde  (cytosol)
   Genes: WP_074260530.1

3. Acetolactate synthase, EC 2.2.1.6
   H+ + 2 Pyruvate => (S)-2-Acetolactate + CO2  (cytosol)
   Genes: WP_074258660.1 and WP_074258661.1

4. Ketol-acid reductoisomerase (2,3-dihydroxy-3-methylbutanoate), EC 1.1.1.86
   (R)-2,3-Dihydroxy-3-methylbutanoate + NADP+ <=> (S)-2-Acetolactate + H+ + NADPH  (cytosol)
   Genes: WP_074258662.1

5. Acyl CoA dehydrogenase  isobutyryl CoA, EC 1.3.99.2
   O2 + 2 Isobutyryl-CoA => 2 H2O + 2 2-Methylprop-2-enoyl-CoA  (cytosol)
   Genes: WP_074261139.1 or WP_074261680.1

6. Dihydroxy-acid dehydratase (2,3-dihydroxy-3-methylbutanoate), EC 4.2.1.9
   (R)-2,3-Dihydroxy-3-methylbutanoate => 3-Methyl-2-oxobutanoate + H2O  (cytosol)
   Genes: WP_074258659.1 or WP_074261153.1

7. 2-isopropylmalate synthase, EC 2.3.3.13
   3-Methyl-2-oxobutanoate + Acetyl-CoA + H2O => 3-Carboxy-3-hydroxy-4-methylpentanoate + CoA + H+  (cytosol)
   Genes: WP_074259202.1

8. 2-isopropylmalate hydratase, EC 4.2.1.33
   2-Isopropylmaleate + H2O <=> 3-Carboxy-3-hydroxy-4-methylpentanoate  (cytosol)
   Genes: WP_074258692.1 and WP_074258693.1

9. Valine dehydrogenase, EC 1.4.1.23, 1.4.1.9
   H2O + NAD+ + L-Valine <=> 3-Methyl-2-oxobutanoate + H+ + NADH + Ammonium  (cytosol)
   Genes: WP_074260170.1

10. Valine transaminase, EC 2.6.1.6
   2-Oxoglutarate + L-Valine <=> 3-Methyl-2-oxobutanoate + L-Glutamate  (cytosol)
   Genes: WP_074258674.1

11. Isoleucine transaminase, EC 2.6.1.42
   2-Oxoglutarate + L-Isoleucine <=> (S)-3-Methyl-2-oxopentanoate + L-Glutamate  (cytosol)
   Genes: WP_074258674.1

12. Leucine transaminase, EC 2.6.1.67
   2-Oxoglutarate + L-Leucine <=> 4-Methyl-2-oxopentanoate + L-Glutamate  (cytosol)
   Genes: WP_074258674.1

13. L leucine dehydrogenase, EC 1.4.1.9
   H2O + L-Leucine + NAD+ <=> 4-Methyl-2-oxopentanoate + H+ + NADH + Ammonium  (cytosol)
   Genes: WP_074260170.1

14. 3-isopropylmalate dehydrogenase, EC 1.1.1.85
   3-Carboxy-2-hydroxy-4-methylpentanoate + NAD+ => 3-Carboxy-4-methyl-2-oxopentanoate + H+ + NADH  (cytosol)
   Genes: WP_074258673.1

15. 2-Oxo-4-methyl-3-carboxypentanoate decarboxylation, EC 1.1.1.85
   3-Carboxy-4-methyl-2-oxopentanoate + H+ => 4-Methyl-2-oxopentanoate + CO2  (cytosol)
   Genes: none (spontaneous)

16. 3-isopropylmalate dehydratase, EC 4.2.1.33
   3-Carboxy-2-hydroxy-4-methylpentanoate <=> 2-Isopropylmaleate + H2O  (cytosol)
   Genes: WP_074258692.1 and WP_074258693.1

17. L-threonine deaminase, EC 4.3.1.19
   L-Threonine => 2-Oxobutanoate + Ammonium  (cytosol)
   Genes: WP_074261502.1

18. 2-aceto-2-hydroxybutanoate synthase, EC 2.2.1.6
   2-Oxobutanoate + H+ + Pyruvate => (S)-2-Aceto-2-hydroxybutanoate + CO2  (cytosol)

19. Ketol-acid reductoisomerase (2-Acetolactate), EC 1.1.1.86
   (S)-2-Aceto-2-hydroxybutanoate + H+ + NADPH <=> (R)-2,3-Dihydroxy-3-methylpentanoate + NADP+  (cytosol)
   Genes: WP_074258662.1

20. Dihydroxy-acid dehydratase (2,3-dihydroxy-3-methylpentanoate), EC 4.2.1.9
   (R)-2,3-Dihydroxy-3-methylpentanoate => (S)-3-Methyl-2-oxopentanoate + H2O  (cytosol)
   Genes: WP_074261153.1

Genes: WP_074258660.1, WP_074258661.1, WP_074261139.1, WP_074261680.1, WP_074258659.1, WP_074261153.1, WP_074260530.1, WP_074258674.1, WP_074258673.1, WP_074258692.1, WP_074258693.1, WP_074259202.1, WP_074258662.1, WP_074260170.1, WP_074261502.1

Subsystem: Valine, leucine, and isoleucine metabolism